Pathway: RNA degradation - Streptomyces gilvosporeus
KEGG pathway sgv03018
Organism: Streptomyces gilvosporeus (Prokaryotes > Bacteria > Actinomycetota > Streptomyces)
The steps and any description are KEGG's general ones. This genome's genes are matched to them by orthology.
Class: Genetic Information Processing > Folding, sorting and degradation

Genes:
* B1H19_14945: ribonuclease E/G [K08300; EC 3.1.26.12]
* B1H19_01035: phosphopyruvate hydratase [K01689; EC 4.2.1.11]
* B1H19_17115: phosphopyruvate hydratase [K01689; EC 4.2.1.11]
* B1H19_29270: polyribonucleotide nucleotidyltransferase [K00962; EC 2.7.7.8]
* B1H19_17840: DNA helicase RecQ [K03654; EC 5.6.2.4]
* B1H19_29695: recombinase RecQ [K03654; EC 5.6.2.4]
* B1H19_27455: transcription termination factor Rho [K03628]
* B1H19_29310: RNase J family beta-CASP ribonuclease [K12574; EC 3.1.-.-]
* B1H19_06875: molecular chaperone DnaK [K04043]
* B1H19_20295: molecular chaperone DnaK [K04043]
* B1H19_18285: chaperonin GroL [K04077; EC 5.6.1.7]
* B1H19_24485: chaperonin GroL [K04077; EC 5.6.1.7]
* B1H19_24210: RNA degradosome polyphosphate kinase [K00937; EC 2.7.4.1]
* B1H19_06495: polyphosphate kinase 2 [K22468; EC 2.7.4.34]
* B1H19_21475: CCA tRNA nucleotidyltransferase [K00970; EC 2.7.7.19]
